GMP biosynthesis in Pseudomonas panipatensis

Class: Purine metabolism. Proteins placed by automatic annotation (unreviewed entries).

Sub-pathway: GMP from XMP (L-Gln route)
Step 1 of 1: GMP synthase (glutamine-hydrolyzing) (EC 6.3.5.2). Genes: guaA (SAMN05216272_102158, A0A1G8DU02)
  XMP + L-glutamine + ATP + H2O = GMP + L-glutamate + AMP + diphosphate + 2 H(+) [RHEA:11680]
